EMBL GEMs Buchnera aphidicola BCifornacula: Methionine Metabolism
Organism: Buchnera aphidicola BCifornacula
5 reactions and 1 gene.
The model file names no subsystems; reactions are grouped by the subsystem or pathway that their identifiers have in BiGG, VMH, KEGG or MetaCyc, so a group may be only a fragment of its pathway.

1. Adenosylhomocysteinase (AHCi), EC 3.3.1.1
   S-Adenosyl-L-homocysteine + H2O ⇌ Adenosine + L-Homocysteine  (cytosol)

2. Methionine synthase (METS), EC 2.1.1.13
   5-Methyltetrahydrofolate + L-Homocysteine → H+ + L-Methionine + 5,6,7,8-Tetrahydrofolate  (cytosol)
   Genes: WP_075433643.1

3. Methionine adenosyltransferase (METAT), EC 2.5.1.6
   ATP + H2O + L-Methionine → S-Adenosyl-L-methionine + Phosphate + Diphosphate  (cytosol)

4. METS (METS_1), EC 2.1.1.13
   5-Methyltetrahydrofolate + L-Homocysteine → L-Methionine + 5,6,7,8-Tetrahydrofolate  (cytosol)
   Genes: WP_075433643.1

5. Cystathionine b-lyase (CYSTL), EC 4.4.1.8
   L-Cystathionine + H2O → L-Homocysteine + Ammonium + Pyruvate  (cytosol)